Path2Models BMID000000141880: Carbon fixation pathways in prokaryotes
Organism: Mycobacterium ulcerans (strain Agy99)
32 reactions and 88 genes.
The model assigns no subsystems; reactions are grouped by the KEGG pathway of their KEGG reaction, so a group may be only a fragment of its pathway. Arrows are two-way because the pipeline did not curate directions.

1. Succinate:CoA ligase (ADP-forming) (MNXR4958_i), EC 6.2.1.4, 6.2.1.5
   ADP + phosphate + succinyl-CoA(5-) <=> CoA + succinate(2-) + ATP  (intracellular)
   Genes: MUL_4719 or MUL_4720

2. Succinate:(acceptor) oxidoreductase (MNXR55430_i), EC 1.3.5.1, 1.3.99.1
   H(+) + succinate(2-) + FAD <=> H(+) + FADH2 + fumarate(2-)  (intracellular)
   Genes: MUL_1171 or MUL_1172 or MUL_1367 or MUL_1368 or MUL_1369 or MUL_1370

3. (S)-malate hydro-lyase (fumarate-forming) (MNXR2338_i), EC 4.2.1.2
   H2O + fumarate(2-) <=> (S)-malate  (intracellular)
   Genes: MUL_0181 or MetaCyc_GCUY_377_MONOMER

4. (S)-malate:NAD+ oxidoreductase (MNXR3464_i), EC 1.1.1.299, 1.1.1.37, 1.1.1.38
   H(+) + NADH(2-) + oxaloacetate <=> NAD(+) + (S)-malate  (intracellular)
   Genes: MUL_4504 or MetaCyc_GCUY_4603_MONOMER

5. succinyl-CoA:malate CoA-transferase (MNXR14596_i), EC 2.8.3.-
   succinyl-CoA(5-) + (S)-malate <=> (S)-malyl-CoA + succinate(2-)  (intracellular)
   Genes: MUL_4719 or MUL_4720

6. (S)-3-Hydroxybutanoyl-CoA:NAD+ oxidoreductase (MNXR2899_i), EC 1.1.1.157, 1.1.1.211, 1.1.1.35
   H(+) + NADH(2-) + acetoacetyl-CoA(4-) <=> (S)-3-hydroxybutanoyl-CoA(4-) + NAD(+)  (intracellular)
   Genes: MUL_0295 or MUL_4537

7. (S)-3-Hydroxybutanoyl-CoA hydro-lyase (MNXR1863_i), EC 4.2.1.-, 4.2.1.116, 4.2.1.17, 4.2.1.55
   H2O + crotonoyl-CoA(4-) <=> (S)-3-hydroxybutanoyl-CoA(4-)  (intracellular)
   Genes: MUL_0209 or MUL_0210 or MUL_0236 or MUL_0295 or MUL_0713 or MUL_0754 or MUL_0756 or MUL_0985 or MUL_1114 or MUL_1414 or MUL_1480 or MUL_1899 or MUL_3313 or MUL_4076 or MUL_4113 or MUL_4708 or MetaCyc_GCUY_551_MONOMER

8. 5-methyltetrahydrofolate:NAD+ oxidoreductase (MNXR3644_i), EC 1.5.1.20
   H(+) + NADH(2-) + (6R)-5,10-methylenetetrahydrofolate <=> 5-methyltetrahydrofolate(2-) + NAD(+)  (intracellular)

9. isocitrate hydro-lyase (cis-aconitate-forming) (MNXR30609_i), EC 4.2.1.3
   H2O + cis-aconitate(3-) <=> isocitrate(3-)  (intracellular)
   Genes: MUL_1484

10. Isocitrate:NADP+ oxidoreductase (decarboxylating) (MNXR31729_i), EC 1.1.1.42
   CO(2) + 2-oxoglutarate + NADPH <=> NADP(+) + isocitrate(3-)  (intracellular)
   Genes: MUL_4939

11. 3-oxopropanoate:NADP+ oxidoreductase (CoA-malonylating) (MNXR8994_i), EC 1.2.1.-, 1.2.1.18, 1.2.1.75
   H(+) + malonyl-CoA(5-) + NADPH <=> CoA + 3-oxopropanoate + NADP(+)  (intracellular)
   Genes: MUL_0837

12. 5,10-methylenetetrahydrofolate:NADP+ oxidoreductase (MNXR3642_i), EC 1.5.1.5
   (6R)-5,10-methylenetetrahydrofolate + NADP(+) <=> (6R)-5,10-methenyltetrahydrofolate + NADPH  (intracellular)
   Genes: MUL_1428

13. 5,10-Methenyltetrahydrofolate 5-hydrolase (decyclizing) (MNXR3641_i), EC 3.5.4.9, 6.3.4.3
   H2O + (6R)-5,10-methenyltetrahydrofolate <=> H(+) + 10-formyltetrahydrofolate(2-)  (intracellular)
   Genes: MUL_1428

14. Formate:tetrahydrofolate ligase (ADP-forming) (MNXR2319_i), EC 3.5.4.9, 6.3.4.3
   ATP + formate + (6S)-5,6,7,8-tetrahydrofolate <=> 10-formyltetrahydrofolate(2-) + ADP + phosphate  (intracellular)
   Genes: MUL_4712 or MUL_4713

15. citrate hydro-lyase (cis-aconitate-forming) (MNXR443_i), EC 4.2.1.3, 4.2.1.4
   H2O + cis-aconitate(3-) <=> citrate  (intracellular)
   Genes: MUL_1484 or MetaCyc_GCUY_1656_MONOMER

16. acetyl-CoA:oxaloacetate C-acetyltransferase [(pro-S)-carboxymethyl-forming, ADP-phosphorylating] (MNXR389_i), EC 2.3.3.8, 4.1.3.6
   CoA + citrate + ATP <=> acetyl-CoA(4-) + oxaloacetate + ADP + phosphate  (intracellular)
   Genes: MUL_0255 or MUL_0259 or MUL_2494 or MUL_3451 or MUL_3776 or MUL_4021

17. Acetate:CoA ligase (AMP-forming) (MNXR453_i), EC 6.2.1.1
   diphosphate(3-) + AMP + acetyl-CoA(4-) <=> CoA + acetate + ATP  (intracellular)
   Genes: MUL_4241 or MetaCyc_GCUY_4354_MONOMER

18. ATP:acetate phosphotransferase (MNXR390_i), EC 2.7.2.1, 2.7.2.15
   acetyl phosphate(2-) + ADP <=> acetate + ATP  (intracellular)
   Genes: MUL_2812 or MetaCyc_GCUY_2955_MONOMER

19. Acetyl-CoA:acetyl-CoA C-acetyltransferase (MNXR341_i), EC 2.3.1.16, 2.3.1.9
   CoA + acetoacetyl-CoA(4-) <=> 2 acetyl-CoA(4-)  (intracellular)
   Genes: MUL_0207 or MUL_0296 or MUL_0357 or MUL_1167 or MUL_3938 or MUL_4082 or MUL_4107 or MUL_4119 or MUL_4717

20. Acetyl-CoA:carbon-dioxide ligase (ADP-forming) (MNXR358_i), EC 6.4.1.2
   H(+) + malonyl-CoA(5-) + ADP + phosphate <=> acetyl-CoA(4-) + ATP + bicarbonate  (intracellular)
   Genes: MUL_0237 or MUL_2637 or MUL_3779

21. Pyruvate:carbon-dioxide ligase (ADP-forming) (MNXR4112_i), EC 6.4.1.1
   pyruvate + ATP + bicarbonate <=> H(+) + oxaloacetate + ADP + phosphate  (intracellular)
   Genes: MUL_1992 or MetaCyc_GCUY_2158_MONOMER

22. phosphate:oxaloacetate carboxy-lyase (adding phosphate;phosphoenolpyruvate-forming) (MNXR4381_i), EC 4.1.1.31
   H(+) + oxaloacetate + phosphate <=> CO(2) + H2O + phosphoenolpyruvate  (intracellular)
   Genes: MUL_1836 or MUL_1101

23. 2-oxoglutarate:ferredoxin oxidoreductase (decarboxylating) (MNXR3972_i), EC 1.2.7.3
   2 H(+) + CO(2) + 2 reduced ferredoxin + succinyl-CoA(5-) <=> CoA + 2 oxidized ferredoxin + 2-oxoglutarate  (intracellular)
   Genes: MUL_3725 or MUL_3726 or MUL_2214 or MUL_2668 or MUL_3575

24. carbon-monoxide,water:ferredoxin oxidoreductase (MNXR8397_i), EC 1.2.7.4
   CO(2) + reduced ferredoxin <=> oxidized ferredoxin + H2O + carbon monoxide(1+)  (intracellular)
   Genes: MUL_0115 or MUL_0116 or MUL_0587 or MUL_0588

25. pyruvate:ferredoxin 2-oxidoreductase (CoA-acetylating) (MNXR56605_i), EC 1.2.7.-, 1.2.7.1
   H(+) + CO(2) + reduced ferredoxin + acetyl-CoA(4-) <=> CoA + oxidized ferredoxin + pyruvate  (intracellular)
   Genes: MUL_1308 or MUL_2214 or MUL_2668 or MUL_3773 or MUL_3774 or MUL_3775 or MUL_3912 or MetaCyc_GCUY_3858_MONOMER

26. ATP:pyruvate,phosphate phosphotransferase (MNXR4389_i), EC 2.7.9.1
   pyruvate + ATP + phosphate <=> H(+) + diphosphate(3-) + AMP + phosphoenolpyruvate  (intracellular)
   Genes: MUL_0141 or MetaCyc_GCUY_336_MONOMER

27. ATP:pyruvate,water phosphotransferase (MNXR4414_i), EC 2.7.9.2
   H2O + pyruvate + ATP <=> 2 H(+) + AMP + phosphoenolpyruvate + phosphate  (intracellular)
   Genes: MUL_1598

28. Propanoyl-CoA:carbon-dioxide ligase (ADP-forming) (MNXR4384_i), EC 6.4.1.3
   H(+) + (S)-methylmalonyl-CoA(5-) + ADP + phosphate <=> ATP + bicarbonate + propionyl-CoA(4-)  (intracellular)
   Genes: MUL_2632 or MUL_4706

29. acetyl-CoA:phosphate acetyltransferase (MNXR4502_i), EC 2.3.1.8
   CoA + acetyl phosphate(2-) <=> acetyl-CoA(4-) + phosphate  (intracellular)

30. (R)-Methylmalonyl-CoA CoA-carbonylmutase (MNXR3604_i), EC 5.4.99.2
   succinyl-CoA(5-) <=> (R)-methylmalonyl-CoA(5-)  (intracellular)
   Genes: MUL_0366 or MUL_0367 or MUL_1505 or MUL_1506

31. 3-Hydroxypropionyl-CoA hydro-lyase (MNXR4458_i), EC 4.2.1.116, 4.2.1.17
   H2O + acryloyl-CoA(4-) <=> 3-hydroxypropanoyl-CoA(4-)  (intracellular)
   Genes: MUL_0209 or MUL_0210 or MUL_0236 or MUL_0295 or MUL_0713 or MUL_0754 or MUL_0756 or MUL_0985 or MUL_1114 or MUL_1414 or MUL_1480 or MUL_1899 or MUL_3313 or MUL_4076 or MUL_4113 or MUL_4708

32. mesaconyl-CoA C1,C4-CoA-mutase (MNXR61083_i), EC 2.8.3.-
   mesaconyl-C4-CoA <=> mesaconyl-C1-CoA  (intracellular)
   Genes: MUL_3896

Genes: MUL_4241, MetaCyc_GCUY_4354_MONOMER, MUL_3725, MUL_3726, MUL_2214, MUL_2668, MUL_3575, MUL_4719, MUL_4720, MUL_0181, MetaCyc_GCUY_377_MONOMER, MUL_1484, MetaCyc_GCUY_1656_MONOMER, MUL_4504, MetaCyc_GCUY_4603_MONOMER, MUL_1992, MetaCyc_GCUY_2158_MONOMER, MUL_0295, MUL_4537, MUL_0209, MUL_0210, MUL_0236, MUL_0713, MUL_0754, MUL_0756, MUL_0985, MUL_1114, MUL_1414, MUL_1480, MUL_1899, MUL_3313, MUL_4076, MUL_4113, MUL_4708, MetaCyc_GCUY_551_MONOMER, MUL_0207, MUL_0296, MUL_0357, MUL_1167, MUL_3938, MUL_4082, MUL_4107, MUL_4119, MUL_4717, MUL_0366, MUL_0367, MUL_1505, MUL_1506, MUL_2632, MUL_4706, MUL_2812, MetaCyc_GCUY_2955_MONOMER, MUL_4939, MUL_1836, MUL_1101, MUL_0141, MetaCyc_GCUY_336_MONOMER, MUL_0237, MUL_2637, MUL_3779, MUL_0837, MUL_1171, MUL_1172, MUL_1367, MUL_1368, MUL_1369, MUL_1370, MUL_1428, MUL_0115, MUL_0116, MUL_0587, MUL_0588, MUL_4712, MUL_4713, MUL_1308, MUL_3773, MUL_3774, MUL_3775, MUL_3912, MetaCyc_GCUY_3858_MONOMER, MUL_0255, MUL_0259, MUL_2494, MUL_3451, MUL_3776, MUL_4021, MUL_1598, MUL_3896